Organism: Herbiconiux ginsengi. Proteins placed by automatic annotation (unreviewed entries).

Sub-pathway: L-alanine and anthranilate from L-kynurenine
Step 1 of 1: kynureninase (EC 3.7.1.3). Genes: kynU (SAMN05216554_0717, A0A1H3KX63)
  3-hydroxy-L-kynurenine + H2O = 3-hydroxyanthranilate + L-alanine + H(+) [RHEA:25143]
  L-kynurenine + H2O = anthranilate + L-alanine + H(+) [RHEA:16813]

Pathway: L-kynurenine degradation (amino-acid degradation) in Herbiconiux ginsengi.
